MapMan bin: Chromatin organisation > nucleosome remodeling > SWI/SNF chromatin remodeling complexes > plant-specific components > component DSSP-related
Species: Solanum lycopersicum
Database: MapMan bin assignment (MapMan store resource 539)
Identifier: 12.4.1.3.3
Parent bin: Chromatin organisation > nucleosome remodeling > SWI/SNF chromatin remodeling complexes > plant-specific components

Genes assigned to this bin (3):
- LOC101261531 (uncharacterized LOC101261531)
- LOC101247194 (uncharacterized LOC101247194)
- LOC101267696 (uncharacterized LOC101267696)
